Pathway: Carbon fixation in photosynthetic organisms - Mycolicibacterium duvalii
KEGG pathway mdu00710
Organism: Mycolicibacterium duvalii (Prokaryotes > Bacteria > Actinomycetota > Mycolicibacterium)
Projected from a reference pathway through KEGG orthologs, so not all of it need apply to this organism.
Only part of this genome's gene assignments is listed here.
Class: Metabolism > Energy metabolism

CAM (Crassulacean acid metabolism), dark (module M00168, complete in this genome)
1) Phosphoenolpyruvate + CO2 => Oxaloacetate. Orthophosphate + Oxaloacetate <=> H2O + Phosphoenolpyruvate + CO2 (R00345, EC 4.1.1.31). Catalysed by phosphoenolpyruvate carboxylase: ppc (MDUV_16560).
2) Oxaloacetate => (S)-Malate. (S)-Malate + NAD+ <=> Oxaloacetate + NADH + H+ (R00342, EC 1.1.1.37). Catalysed by malate dehydrogenase: mdh (MDUV_12550).

Reductive pentose phosphate cycle (Calvin cycle) (module M00165, partly present)
1) CO2 + D-Ribulose 1,5-bisphosphate => 3-Phospho-D-glycerate. Reaction R00024.
2) 3-Phospho-D-glycerate => 3-Phospho-D-glyceroyl phosphate. ATP + 3-Phospho-D-glycerate <=> ADP + 3-Phospho-D-glyceroyl phosphate (R01512, EC 2.7.2.3). Catalysed by phosphoglycerate kinase: pgk (MDUV_16600).
3) 3-Phospho-D-glyceroyl phosphate => D-Glyceraldehyde 3-phosphate. D-Glyceraldehyde 3-phosphate + Orthophosphate + NAD+ <=> 3-Phospho-D-glyceroyl phosphate + NADH + H+ (R01061, EC 1.2.1.12). Catalysed by glyceraldehyde 3-phosphate dehydrogenase (phosphorylating): gapA (MDUV_16610).
4) D-Glyceraldehyde 3-phosphate <=> Glycerone phosphate (R01015, EC 5.3.1.1). Catalysed by triosephosphate isomerase (TIM): tpiA (MDUV_16590).
5) D-Glyceraldehyde 3-phosphate + Glycerone phosphate => D-Fructose 1,6-bisphosphate. D-Fructose 1,6-bisphosphate <=> Glycerone phosphate + D-Glyceraldehyde 3-phosphate (R01068, EC 4.1.2.13). Catalysed by fructose-bisphosphate aldolase, class II: fbaA (MDUV_38840).
6) D-Fructose 1,6-bisphosphate => D-Fructose 6-phosphate. D-Fructose 1,6-bisphosphate + H2O <=> D-Fructose 6-phosphate + Orthophosphate (R00762, EC 3.1.3.11). Catalysed by fructose-1,6-bisphosphatase II: glpX (MDUV_00560).
7) D-Fructose 6-phosphate + D-Glyceraldehyde 3-phosphate <=> D-Erythrose 4-phosphate + D-Xylulose 5-phosphate (R01067, EC 2.2.1.1). Catalysed by transketolase: tkt (MDUV_16440).
8) D-Erythrose 4-phosphate + Glycerone phosphate => Sedoheptulose 1,7-bisphosphate. Sedoheptulose 1,7-bisphosphate <=> Glycerone phosphate + D-Erythrose 4-phosphate (R01829, EC 4.1.2.13). Catalysed by fructose-bisphosphate aldolase, class II: fbaA.
9) From the product of step 7: D-Erythrose 4-phosphate + D-Fructose 6-phosphate => Sedoheptulose 7-phosphate + D-Glyceraldehyde 3-phosphate. Sedoheptulose 7-phosphate + D-Glyceraldehyde 3-phosphate <=> D-Erythrose 4-phosphate + D-Fructose 6-phosphate (R08575, EC 2.2.1.2). Catalysed by transaldolase: tal (MDUV_16450).
10) From the product of step 8: Sedoheptulose 1,7-bisphosphate => Sedoheptulose 7-phosphate. Reaction R01845.
11) Sedoheptulose 7-phosphate + D-Glyceraldehyde 3-phosphate <=> D-Ribose 5-phosphate + D-Xylulose 5-phosphate (R01641, EC 2.2.1.1). Catalysed by transketolase: tkt.
12) D-Ribose 5-phosphate <=> D-Ribulose 5-phosphate (R01056, EC 5.3.1.6). Catalysed by ribose 5-phosphate isomerase B: rpiB (MDUV_06150).
13) From the product of step 11: D-Xylulose 5-phosphate => D-Ribulose 5-phosphate. D-Ribulose 5-phosphate <=> D-Xylulose 5-phosphate (R01529, EC 5.1.3.1). Catalysed by ribulose-phosphate 3-epimerase: rpe (MDUV_16760).
14) D-Ribulose 5-phosphate => D-Ribulose 1,5-bisphosphate. Reaction R01523.

Further reactions
* Pyruvate => Phosphoenolpyruvate. ATP + Pyruvate + Orthophosphate <=> AMP + Phosphoenolpyruvate + Diphosphate (R00206, EC 2.7.9.1). Catalysed by pyruvate, orthophosphate dikinase: ppdK (MDUV_31010).

Modules complete in this genome
* CAM (Crassulacean acid metabolism), dark (M00168)
